# signalling > in sugar and nutrient physiology;minor CHO metabolism > raffinose family;RNA > regulation of transcription

Organism: Chlamydomonas reinhardtii
Source: MapMan bin assignment (MapMan 3, JGI v5.5)

signalling > in sugar and nutrient physiology;minor CHO metabolism > raffinose family;RNA > regulation of transcription > unclassified (1):
CHLRE_12g542569v5

Parent bin: signalling > in sugar and nutrient physiology;minor CHO metabolism > raffinose family;RNA
Child terms with annotated genes: signalling > in sugar and nutrient physiology;minor CHO metabolism > raffinose family;RNA > regulation of transcription > unclassified (1)
